One subsystem of Gut microbiome atlas model msp_0930, a genome-scale metabolic model of unclassified Lachnospiraceae (metagenomic species pangenome msp_0930): 8 reactions.
The model file names no subsystems; reactions are grouped by the subsystem or pathway that their identifiers have in BiGG, VMH, KEGG or MetaCyc, so a group may be only a fragment of its pathway.

1. ATP:pyruvate,orthophosphate phosphotransferase, EC 2.7.9.1
   PPi + AMP + Phosphoenolpyruvate → ATP + Phosphate + Pyruvate + H+  (cytosol)

2. Acetyl-CoA:formate C-acetyltransferase, EC 2.3.1.54
   CoA + Pyruvate → Acetyl-CoA + Formate  (cytosol)

3. (S)-Malate:NADP+ oxidoreductase(oxaloacetate-decarboxylating), EC 1.1.1.38, 1.1.1.39, 1.1.1.40, 4.1.1.3
   NAD + L-Malate ⇌ NADH + CO2 + Pyruvate  (cytosol)

4. (S)-Malate:NADP+ oxidoreductase(oxaloacetate-decarboxylating), EC 1.1.1.38, 1.1.1.39, 1.1.1.40, 4.1.1.3
   NADP + L-Malate ⇌ NADPH + CO2 + Pyruvate  (cytosol)

5. (R)-Lactate:NAD+ oxidoreductase, EC 1.1.1.28
   NADH + Pyruvate + H+ → NAD + D-Lactate  (cytosol)

6. Oxaloacetate carboxy-lyase, EC 4.1.1.3
   Oxaloacetate + H+ → CO2 + Pyruvate  (cytosol)

7. S-(2-Hydroxyacyl)glutathione hydrolase, EC 3.1.2.6
   H2O + (R)-S-Lactoylglutathione → GSH + H+ + D-Lactate  (cytosol)

8. NTP:pyruvate O2-phosphotransferase, EC 2.7.1.40
   Phosphoenolpyruvate + NDP → Pyruvate + NTP  (cytosol)

Subsystem: Pyruvate metabolism